# Lipopolysaccharide biosynthesis - Roseobacter ponti
KEGG pathway rpon00540
Organism: Roseobacter ponti (Prokaryotes > Bacteria > Alphaproteobacteria > Roseobacter)
Projected from a reference pathway through KEGG orthologs, so not all of it need apply to this organism.
Class: Metabolism > Glycan biosynthesis and metabolism

KDO2-lipid A biosynthesis, Raetz pathway, LpxL-LpxM type (module M00060, partly present)
Step 1: UDP-N-acetyl-alpha-D-glucosamine => UDP-3-O-(3-hydroxytetradecanoyl)-N-acetylglucosamine. (3R)-3-Hydroxytetradecanoyl-[acyl-carrier protein] + UDP-N-acetyl-alpha-D-glucosamine <=> Acyl-carrier protein + UDP-3-O-(3-hydroxytetradecanoyl)-N-acetylglucosamine (R04567, EC 2.3.1.129). Catalysed by UDP-N-acetylglucosamine acyltransferase: lpxA (G3256_09385).
Step 2: UDP-3-O-(3-hydroxytetradecanoyl)-N-acetylglucosamine => UDP-3-O-(3-hydroxytetradecanoyl)-D-glucosamine. UDP-3-O-(3-hydroxytetradecanoyl)-N-acetylglucosamine + H2O <=> UDP-3-O-(3-hydroxytetradecanoyl)-D-glucosamine + Acetate (R04587, EC 3.5.1.108). Catalysed by UDP-3-O-[3-hydroxymyristoyl] N-acetylglucosamine deacetylase: G3256_06290.
Step 3: UDP-3-O-(3-hydroxytetradecanoyl)-D-glucosamine => UDP-2,3-bis(3-hydroxytetradecanoyl)glucosamine. UDP-3-O-(3-hydroxytetradecanoyl)-D-glucosamine + (3R)-3-Hydroxytetradecanoyl-[acyl-carrier protein] <=> UDP-2,3-bis(3-hydroxytetradecanoyl)glucosamine + Acyl-carrier protein (R04550, EC 2.3.1.191). Catalysed by UDP-3-O-[3-hydroxymyristoyl] glucosamine N-acyltransferase: G3256_08755.
Step 4: UDP-2,3-bis(3-hydroxytetradecanoyl)glucosamine => Lipid X. UDP-2,3-bis(3-hydroxytetradecanoyl)glucosamine + H2O <=> UMP + Lipid X (R04549, EC 3.6.1.54). Catalysed by UDP-2,3-diacylglucosamine hydrolase: G3256_09380.
Step 5: UDP-2,3-bis(3-hydroxytetradecanoyl)glucosamine + Lipid X => Lipid A disaccharide. UDP-2,3-bis(3-hydroxytetradecanoyl)glucosamine + Lipid X <=> UDP + Lipid A disaccharide (R04606, EC 2.4.1.182). Catalysed by lipid-A-disaccharide synthase: lpxB (G3256_09375).
Step 6: Lipid A disaccharide => 2,3,2'3'-Tetrakis(3-hydroxytetradecanoyl)-D-glucosaminyl-1,6-beta-D-glucosamine 1,4'-bisphosphate. ATP + Lipid A disaccharide <=> ADP + 2,3,2'3'-Tetrakis(3-hydroxytetradecanoyl)-D-glucosaminyl-1,6-beta-D-glucosamine 1,4'-bisphosphate (R04657, EC 2.7.1.130). Catalysed by tetraacyldisaccharide 4'-kinase: G3256_01170.
Step 7: 2,3,2'3'-Tetrakis(3-hydroxytetradecanoyl)-D-glucosaminyl-1,6-beta-D-glucosamine 1,4'-bisphosphate => 3-Deoxy-D-manno-octulosonyl-lipid IV(A). 2,3,2'3'-Tetrakis(3-hydroxytetradecanoyl)-D-glucosaminyl-1,6-beta-D-glucosamine 1,4'-bisphosphate + CMP-3-deoxy-D-manno-octulosonate <=> 3-Deoxy-D-manno-octulosonyl-lipid IV(A) + CMP (R04658, EC 2.4.99.12). Catalysed by 3-deoxy-D-manno-octulosonic-acid transferase: G3256_01175, G3256_06495.
Step 8: 3-Deoxy-D-manno-octulosonyl-lipid IV(A) => KDO2-lipid IVA. 3-Deoxy-D-manno-octulosonyl-lipid IV(A) + CMP-3-deoxy-D-manno-octulosonate <=> KDO2-lipid IVA + CMP (R05074, EC 2.4.99.13). Catalysed by 3-deoxy-D-manno-octulosonic-acid transferase: G3256_01175, G3256_06495.
Step 9: KDO2-lipid IVA => Lauroyl-KDO2-lipid IV(A). Dodecanoyl-[acyl-carrier protein] + KDO2-lipid IVA <=> Lauroyl-KDO2-lipid IV(A) + Acyl-carrier protein (R05146, EC 2.3.1.241). Catalysed by Kdo2-lipid IVA lauroyltransferase/acyltransferase: G3256_16990.
Step 10: Lauroyl-KDO2-lipid IV(A) => KDO2-lipid A. Reaction R05075. No gene is listed for this step.

Further reactions
- D-Arabinose 5-phosphate => 3-Deoxy-D-manno-octulosonate 8-phosphate. 3-Deoxy-D-manno-octulosonate 8-phosphate + Orthophosphate <=> Phosphoenolpyruvate + D-Arabinose 5-phosphate + H2O (R03254, EC 2.5.1.55). Catalysed by 2-dehydro-3-deoxyphosphooctonate aldolase (KDO 8-P synthase): kdsA (G3256_15135).
- 3-Deoxy-D-manno-octulosonate => CMP-3-deoxy-D-manno-octulosonate. CTP + 3-Deoxy-D-manno-octulosonate <=> Diphosphate + CMP-3-deoxy-D-manno-octulosonate (R03351, EC 2.7.7.38). Catalysed by 3-deoxy-manno-octulosonate cytidylyltransferase (CMP-KDO synthetase): G3256_00665.
- Octadecanoyl-[acyl-carrier protein] + H. pylori KDO2-lipid IVA <=> Stearoyl-KDO2-lipid IVA + Acyl-carrier protein (R12193, EC 2.3.1.-). Catalysed by Kdo2-lipid IVA lauroyltransferase/acyltransferase: G3256_16990.
- D-Arabinose 5-phosphate <=> D-Ribulose 5-phosphate (R01530, EC 5.3.1.13). Catalysed by arabinose-5-phosphate isomerase: G3256_00720.
- 3-Deoxy-D-manno-octulosonyl-lipid IV(A) + CMP-3-deoxy-D-manno-octulosonate <=> Di[3-deoxy-D-manno-octulosonyl]-lipid IV(A) + CMP (R06285, EC 2.4.99.13). Catalysed by 3-deoxy-D-manno-octulosonic-acid transferase: G3256_01175, G3256_06495.

Other genes on the map
- G3256_17790: hypothetical protein [K02847; EC 2.4.99.26]
